16S rRNA modification in Salinisphaera LB1

Genome GCF_003177035.1 (Gammaproteobacteria); 11 of 16 orthologous groups present.

- RsmA, 16S rRNA A1518 and A1519 N6-dimethyltransferase RsmA/KsgA/DIM1 (COG0030; EC 2.1.1.182): SALB1_RS10235 (WP_109993772.1, 261 aa)
- RsmB, 16S rRNA C967 or C1407 C5-methylase, RsmB/RsmF family (COG0144; EC 2.1.1.176): SALB1_RS02535 (WP_199678667.1, 412 aa)
- RsmD, 16S rRNA G966 N2-methylase RsmD (COG0742; EC 2.1.1.171): SALB1_RS09390 (WP_109993626.1, 211 aa)
- RsmE, 16S rRNA U1498 N3-methylase RsmE (COG1385; EC 2.1.1.193): SALB1_RS17820 (WP_199678854.1, 248 aa)
- RsmG, 16S rRNA G527 N7-methylase RsmG (COG0357; EC 2.1.1.170): SALB1_RS07065 (WP_199678717.1, 215 aa)
- RmsH, 16S rRNA C1402 N4-methylase RsmH (COG0275; EC 2.1.1.199): SALB1_RS11300 (WP_109993966.1, 314 aa)
- RsmI, 16S rRNA C1402 (ribose-2'-O) methylase RsmI (COG0313; EC 2.1.1.198): SALB1_RS11285 (WP_109993964.1, 281 aa)
- RimM, 16S rRNA maturation factor RimM (COG0806): SALB1_RS17010 (WP_109995515.1, 176 aa)
- RsuA, 16S rRNA U516 or 23S rRNA U2605 pseudouridylate synthase RsuA (COG1187; EC 5.4.99.19): SALB1_RS05725 (WP_109992989.1, 195 aa), SALB1_RS16590 (WP_109994857.1, 247 aa)
- YbeY, 16S rRNA maturation RNase YbeY (COG0319): SALB1_RS11635 (WP_255414383.1, 153 aa)
- RlmE, 16S rRNA U1369 methylase RlmE/FtsJ (COG0293): SALB1_RS16755 (WP_109994885.1, 206 aa)
Not found in this genome: RsmC (COG2813), IMP4 (COG2136), Nop10 (COG2260), Tsr3 (COG2042), GAR1 (COG3277)
